Bacterial secretion system - Bosea sp. PAMC 26642
KEGG pathway bop03070
Organism: Bosea sp. PAMC 26642 (Prokaryotes > Bacteria > Alphaproteobacteria > Allobosea)
Projected from a reference pathway through KEGG orthologs, so not all of it need apply to this organism.
Class: Environmental Information Processing > Membrane transport

[Genes]
- AXW83_07685: channel protein TolC [K12340]
- AXW83_07830: preprotein translocase subunit SecD [K12257]
- AXW83_07825: preprotein translocase subunit SecF [K03074]
- AXW83_08700: preprotein translocase subunit SecE [K03073]
- AXW83_07205: preprotein translocase subunit SecG [K03075]
- AXW83_08515: preprotein translocase subunit SecY [K03076]
- AXW83_07835: preprotein translocase subunit YajC [K03210]
- AXW83_20255: membrane protein insertase YidC [K03217]
- AXW83_16410: preprotein translocase subunit SecA [K03070; EC 7.4.2.8]
- AXW83_19150: signal recognition particle-docking protein FtsY [K03110]
- AXW83_19375: preprotein translocase subunit SecB [K03071]
- AXW83_11150: RNA-binding protein [K03106; EC 3.6.5.4]
- AXW83_07880: preprotein translocase subunit TatA [K03116]
- AXW83_07875: hypothetical protein [K03117]
- AXW83_07870: MttB family protein [K03118]
- AXW83_23210: hypothetical protein [K11904]
- AXW83_23235: Hcp1 family type VI secretion system effector [K11903]
- AXW83_23175: type VI secretion protein [K11891]
- AXW83_23180: type IV secretion protein DotU [K11892]
- AXW83_23255: ClpV1 family T6SS ATPase [K11907]
